Selenocysteinyl-tRNA(Sec) biosynthesis in Virgisporangium aliadipatigenens

Class: Aminoacyl-tRNA biosynthesis. Proteins placed by automatic annotation (unreviewed entries).

Sub-pathway: L-seryl-tRNA(Sec) from L-serine and tRNA(Sec)
Step 1 of 1: serine--tRNA ligase (EC 6.1.1.11). Genes: serS (Val02_69550, A0A8J3YR13)
  tRNA(Sec) + L-serine + ATP = L-seryl-tRNA(Sec) + AMP + diphosphate + H(+) [RHEA:42580]
  tRNA(Ser) + L-serine + ATP = L-seryl-tRNA(Ser) + AMP + diphosphate + H(+) [RHEA:12292]
